# Phvul.007G065900 targets

Organism: Phaseolus vulgaris
Source: PlantRegMap
Method: promoter scan with the factor's binding motif, no further support

Genes with the motif in their promoter (823):
Phvul.001G001200, Phvul.001G002700, Phvul.001G003100, Phvul.001G006700, Phvul.001G009100, Phvul.001G009900, Phvul.001G013300, Phvul.001G013400, Phvul.001G016100, Phvul.001G019700, Phvul.001G021200, Phvul.001G022000, Phvul.001G024300, Phvul.001G028200, Phvul.001G031900, Phvul.001G032600, Phvul.001G032900, Phvul.001G033500, Phvul.001G039500, Phvul.001G041400, Phvul.001G058000, Phvul.001G058900, Phvul.001G059500, Phvul.001G059600, Phvul.001G060700,
Phvul.001G062400, Phvul.001G074300, Phvul.001G078100, Phvul.001G082500, Phvul.001G086700, Phvul.001G087800, Phvul.001G092300, Phvul.001G093000, Phvul.001G095000, Phvul.001G100400, Phvul.001G100500, Phvul.001G101600, Phvul.001G103700, Phvul.001G106800, Phvul.001G118200, Phvul.001G124800, Phvul.001G126100, Phvul.001G129000, Phvul.001G132600, Phvul.001G144600, Phvul.001G144900, Phvul.001G149300, Phvul.001G150400, Phvul.001G155700, Phvul.001G155800,
Phvul.001G155900, Phvul.001G164900, Phvul.001G166400, Phvul.001G169000, Phvul.001G171400, Phvul.001G175000, Phvul.001G177700, Phvul.001G184700, Phvul.001G185300, Phvul.001G185800, Phvul.001G190400, Phvul.001G192900, Phvul.001G202400, Phvul.001G203000, Phvul.001G210600, Phvul.001G223900, Phvul.001G227000, Phvul.001G229500, Phvul.001G230300, Phvul.001G237900, Phvul.001G243300, Phvul.001G251200, Phvul.001G251700, Phvul.001G255100, Phvul.001G258100,
Phvul.001G261400, Phvul.001G268300, Phvul.002G007000, Phvul.002G012800, Phvul.002G015200, Phvul.002G016100, Phvul.002G022400, Phvul.002G031800, Phvul.002G041700, Phvul.002G048000, Phvul.002G051900, Phvul.002G054000, Phvul.002G054100, Phvul.002G061200, Phvul.002G061900, Phvul.002G062000, Phvul.002G062300, Phvul.002G063900, Phvul.002G065500, Phvul.002G068200, Phvul.002G068300, Phvul.002G073700, Phvul.002G079200, Phvul.002G082800, Phvul.002G083100,
Phvul.002G083600, Phvul.002G088200, Phvul.002G093900, Phvul.002G095300, Phvul.002G096300, Phvul.002G100400, Phvul.002G109000, Phvul.002G112600, Phvul.002G112800, Phvul.002G116600, Phvul.002G118700, Phvul.002G122300, Phvul.002G123300, Phvul.002G124800, Phvul.002G128200, Phvul.002G131900, Phvul.002G136200, Phvul.002G139100, Phvul.002G146100, Phvul.002G148300, Phvul.002G148900, Phvul.002G152300, Phvul.002G161300, Phvul.002G162600, Phvul.002G165900,
Phvul.002G177500, Phvul.002G178300, Phvul.002G182400, Phvul.002G184000, Phvul.002G198600, Phvul.002G201500, Phvul.002G210200, Phvul.002G210500, Phvul.002G216600, Phvul.002G221100, Phvul.002G222100, Phvul.002G224900, Phvul.002G227000, Phvul.002G227400, Phvul.002G227600, Phvul.002G229900, Phvul.002G239400, Phvul.002G240400, Phvul.002G245400, Phvul.002G246400, Phvul.002G246900, Phvul.002G248500, Phvul.002G254500, Phvul.002G258300, Phvul.002G268600,
Phvul.002G268800, Phvul.002G269700, Phvul.002G271900, Phvul.002G272400, Phvul.002G275000, Phvul.002G282700, Phvul.002G286800, Phvul.002G290100, Phvul.002G290900, Phvul.002G292800, Phvul.002G295200, Phvul.002G295400, Phvul.002G295600, Phvul.002G303400, Phvul.002G306900, Phvul.002G331900, Phvul.003G015000, Phvul.003G028100, Phvul.003G029500, Phvul.003G029600, Phvul.003G031500, Phvul.003G031600, Phvul.003G034400, Phvul.003G035900, Phvul.003G038300,
Phvul.003G042000, Phvul.003G043100, Phvul.003G048700, Phvul.003G060500, Phvul.003G060600, Phvul.003G065500, Phvul.003G068000, Phvul.003G072900, Phvul.003G074000, Phvul.003G074800, Phvul.003G076000, Phvul.003G076600, Phvul.003G076900, Phvul.003G078700, Phvul.003G082100, Phvul.003G082600, Phvul.003G082900, Phvul.003G084200, Phvul.003G090300, Phvul.003G091400, Phvul.003G091800, Phvul.003G094000, Phvul.003G098900, Phvul.003G099100, Phvul.003G100900,
Phvul.003G107600, Phvul.003G110800, Phvul.003G111500, Phvul.003G126200, Phvul.003G127500, Phvul.003G129200, Phvul.003G134100, Phvul.003G140900, Phvul.003G141200, Phvul.003G142100, Phvul.003G149300, Phvul.003G157400, Phvul.003G158600, Phvul.003G160600, Phvul.003G165900, Phvul.003G167800, Phvul.003G178500, Phvul.003G182000, Phvul.003G184000, Phvul.003G189200, Phvul.003G191300, Phvul.003G192800, Phvul.003G198600, Phvul.003G199200, Phvul.003G199400,
Phvul.003G199500, Phvul.003G208600, Phvul.003G209500, Phvul.003G212300, Phvul.003G216800, Phvul.003G218100, Phvul.003G222500, Phvul.003G236000, Phvul.003G241200, Phvul.003G242600, Phvul.003G244000, Phvul.003G244100, Phvul.003G249100, Phvul.003G250000, Phvul.003G253200, Phvul.003G254400, Phvul.003G254600, Phvul.003G255500, Phvul.003G260100, Phvul.003G265700, Phvul.003G265900, Phvul.003G266500, Phvul.003G267000, Phvul.003G270900, Phvul.003G277400,
Phvul.003G280400, Phvul.003G282000, Phvul.003G286600, Phvul.003G286700, Phvul.003G287000, Phvul.003G294600, Phvul.003G294800, Phvul.003G295400, Phvul.003G295600, Phvul.003G295700, Phvul.003G296200, Phvul.004G002000, Phvul.004G002600, Phvul.004G005600, Phvul.004G007300, Phvul.004G007900, Phvul.004G008400, Phvul.004G008700, Phvul.004G008900, Phvul.004G009300, Phvul.004G009800, Phvul.004G012800, Phvul.004G013300, Phvul.004G015700, Phvul.004G016000,
Phvul.004G022100, Phvul.004G034500, Phvul.004G036600, Phvul.004G036800, Phvul.004G037600, Phvul.004G039600, Phvul.004G044300, Phvul.004G047000, Phvul.004G053500, Phvul.004G053600, Phvul.004G058100, Phvul.004G059200, Phvul.004G064200, Phvul.004G066200, Phvul.004G070600, Phvul.004G075300, Phvul.004G091100, Phvul.004G094100, Phvul.004G097000, Phvul.004G098700, Phvul.004G105200, Phvul.004G105500, Phvul.004G111400, Phvul.004G112500, Phvul.004G116700,
Phvul.004G121200, Phvul.004G127500, Phvul.004G132800, Phvul.004G139700, Phvul.004G139900, Phvul.004G140700, Phvul.004G140800, Phvul.004G141900, Phvul.004G143400, Phvul.004G147700, Phvul.004G147900, Phvul.004G150500, Phvul.004G152000, Phvul.004G160100, Phvul.004G162900, Phvul.004G165800, Phvul.004G171500, Phvul.004G177000, Phvul.004G177300, Phvul.005G012100, Phvul.005G016500, Phvul.005G025200, Phvul.005G029300, Phvul.005G035900, Phvul.005G042500,
Phvul.005G047400, Phvul.005G053500, Phvul.005G062800, Phvul.005G063700, Phvul.005G066600, Phvul.005G070500, Phvul.005G072000, Phvul.005G076000, Phvul.005G076400, Phvul.005G079300, Phvul.005G092100, Phvul.005G094100, Phvul.005G099400, Phvul.005G101100, Phvul.005G101200, Phvul.005G102400, Phvul.005G103100, Phvul.005G103800, Phvul.005G107800, Phvul.005G108700, Phvul.005G115500, Phvul.005G127200, Phvul.005G133700, Phvul.005G137700, Phvul.005G138600,
Phvul.005G141000, Phvul.005G141500, Phvul.005G141900, Phvul.005G147400, Phvul.005G150800, Phvul.005G155900, Phvul.005G156200, Phvul.005G164700, Phvul.005G166400, Phvul.005G172000, Phvul.005G172300, Phvul.005G176200, Phvul.005G181400, Phvul.005G181900, Phvul.005G183200, Phvul.006G006100, Phvul.006G006400, Phvul.006G011000, Phvul.006G014500, Phvul.006G016400, Phvul.006G017000, Phvul.006G019300, Phvul.006G025000, Phvul.006G040600, Phvul.006G043100,
Phvul.006G043900, Phvul.006G046000, Phvul.006G052800, Phvul.006G053200, Phvul.006G059000, Phvul.006G060700, Phvul.006G063400, Phvul.006G063700, Phvul.006G064500, Phvul.006G072200, Phvul.006G077100, Phvul.006G080600, Phvul.006G087300, Phvul.006G090000, Phvul.006G093100, Phvul.006G093300, Phvul.006G094000, Phvul.006G096400, Phvul.006G096700, Phvul.006G098100, Phvul.006G103900, Phvul.006G107600, Phvul.006G107800, Phvul.006G110900, Phvul.006G116300,
Phvul.006G121700, Phvul.006G124300, Phvul.006G125900, Phvul.006G129700, Phvul.006G131000, Phvul.006G134300, Phvul.006G141300, Phvul.006G147100, Phvul.006G148500, Phvul.006G148800, Phvul.006G156300, Phvul.006G158900, Phvul.006G161300, Phvul.006G165200, Phvul.006G166900, Phvul.006G168600, Phvul.006G171500, Phvul.006G173100, Phvul.006G175600, Phvul.006G178700, Phvul.006G182100, Phvul.006G183300, Phvul.006G183600, Phvul.006G184800, Phvul.006G185600,
Phvul.006G186500, Phvul.006G187900, Phvul.006G189800, Phvul.006G190600, Phvul.006G191200, Phvul.006G199000, Phvul.006G202500, Phvul.006G208300, Phvul.006G218700, Phvul.007G007200, Phvul.007G008100, Phvul.007G009000, Phvul.007G014300, Phvul.007G015200, Phvul.007G016600, Phvul.007G017200, Phvul.007G019100, Phvul.007G019900, Phvul.007G025000, Phvul.007G025600, Phvul.007G026500, Phvul.007G029500, Phvul.007G040300, Phvul.007G040700, Phvul.007G055000,
Phvul.007G055200, Phvul.007G058100, Phvul.007G058600, Phvul.007G066600, Phvul.007G072100, Phvul.007G082600, Phvul.007G084900, Phvul.007G087200, Phvul.007G092300, Phvul.007G096300, Phvul.007G102300, Phvul.007G110100, Phvul.007G111200, Phvul.007G113000, Phvul.007G113100, Phvul.007G114400, Phvul.007G115800, Phvul.007G116500, Phvul.007G122600, Phvul.007G127500, Phvul.007G148500, Phvul.007G151400, Phvul.007G153200, Phvul.007G160700, Phvul.007G162800,
Phvul.007G164300, Phvul.007G166100, Phvul.007G168200, Phvul.007G169200, Phvul.007G174800, Phvul.007G179800, Phvul.007G180400, Phvul.007G182100, Phvul.007G199200, Phvul.007G199300, Phvul.007G200000, Phvul.007G201400, Phvul.007G202900, Phvul.007G205900, Phvul.007G206200, Phvul.007G209100, Phvul.007G211500, Phvul.007G212500, Phvul.007G213400, Phvul.007G221200, Phvul.007G224500, Phvul.007G224700, Phvul.007G226700, Phvul.007G241800, Phvul.007G243600,
Phvul.007G250700, Phvul.007G257800, Phvul.007G261400, Phvul.007G264900, Phvul.007G278600, Phvul.007G280800, Phvul.008G000100, Phvul.008G006000, Phvul.008G006100, Phvul.008G010800, Phvul.008G015200, Phvul.008G015600, Phvul.008G025000, Phvul.008G025300, Phvul.008G034100, Phvul.008G034600, Phvul.008G035700, Phvul.008G036600, Phvul.008G037300, Phvul.008G042600, Phvul.008G045300, Phvul.008G045700, Phvul.008G047000, Phvul.008G052800, Phvul.008G057700,
Phvul.008G057900, Phvul.008G059900, Phvul.008G072300, Phvul.008G081400, Phvul.008G083400, Phvul.008G088500, Phvul.008G096700, Phvul.008G101000, Phvul.008G101900, Phvul.008G106000, Phvul.008G108500, Phvul.008G112600, Phvul.008G114000, Phvul.008G124600, Phvul.008G125600, Phvul.008G126900, Phvul.008G129000, Phvul.008G130700, Phvul.008G132500, Phvul.008G134800, Phvul.008G134900, Phvul.008G136100, Phvul.008G136200, Phvul.008G143900, Phvul.008G147300,
Phvul.008G150200, Phvul.008G159000, Phvul.008G159100, Phvul.008G159200, Phvul.008G162100, Phvul.008G169900, Phvul.008G172300, Phvul.008G175700, Phvul.008G181100, Phvul.008G181300, Phvul.008G182200, Phvul.008G182500, Phvul.008G184200, Phvul.008G198200, Phvul.008G200100, Phvul.008G201300, Phvul.008G202400, Phvul.008G212800, Phvul.008G219300, Phvul.008G221000, Phvul.008G222300, Phvul.008G222400, Phvul.008G222600, Phvul.008G223500, Phvul.008G223600,
Phvul.008G223700, Phvul.008G224000, Phvul.008G227100, Phvul.008G230800, Phvul.008G232200, Phvul.008G233400, Phvul.008G235100, Phvul.008G235300, Phvul.008G239200, Phvul.008G247400, Phvul.008G251100, Phvul.008G257800, Phvul.008G258200, Phvul.008G264500, Phvul.008G267000, Phvul.008G280700, Phvul.008G284200, Phvul.008G290400, Phvul.008G291700, Phvul.008G291800, Phvul.008G291900, Phvul.009G002200, Phvul.009G002400, Phvul.009G003200, Phvul.009G009200,
Phvul.009G011000, Phvul.009G017500, Phvul.009G018100, Phvul.009G023400, Phvul.009G023500, Phvul.009G028300, Phvul.009G028500, Phvul.009G044400, Phvul.009G047200, Phvul.009G047300, Phvul.009G048700, Phvul.009G050800, Phvul.009G054700, Phvul.009G056400, Phvul.009G059700, Phvul.009G064700, Phvul.009G064800, Phvul.009G065000, Phvul.009G067500, Phvul.009G071400, Phvul.009G071800, Phvul.009G073800, Phvul.009G076600, Phvul.009G077800, Phvul.009G077900,
Phvul.009G078500, Phvul.009G081200, Phvul.009G082000, Phvul.009G085000, Phvul.009G085300, Phvul.009G086700, Phvul.009G091600, Phvul.009G092600, Phvul.009G093800, Phvul.009G100300, Phvul.009G100600, Phvul.009G101500, Phvul.009G107700, Phvul.009G110900, Phvul.009G115100, Phvul.009G115400, Phvul.009G116600, Phvul.009G116700, Phvul.009G119300, Phvul.009G121600, Phvul.009G122300, Phvul.009G124400, Phvul.009G125200, Phvul.009G127300, Phvul.009G128300,
Phvul.009G129900, Phvul.009G130600, Phvul.009G135300, Phvul.009G136900, Phvul.009G138800, Phvul.009G140700, Phvul.009G144300, Phvul.009G149800, Phvul.009G153900, Phvul.009G156200, Phvul.009G157800, Phvul.009G160400, Phvul.009G162100, Phvul.009G163900, Phvul.009G164600, Phvul.009G166100, Phvul.009G166600, Phvul.009G172300, Phvul.009G175400, Phvul.009G175900, Phvul.009G178700, Phvul.009G179600, Phvul.009G183100, Phvul.009G191800, Phvul.009G194600,
Phvul.009G206500, Phvul.009G207700, Phvul.009G208500, Phvul.009G209300, Phvul.009G218500, Phvul.009G227500, Phvul.009G232300, Phvul.009G233200, Phvul.009G237600, Phvul.009G241200, Phvul.009G243900, Phvul.009G244100, Phvul.009G251200, Phvul.009G251600, Phvul.009G256100, Phvul.010G000300, Phvul.010G000600, Phvul.010G002100, Phvul.010G004600, Phvul.010G005600, Phvul.010G006100, Phvul.010G009200, Phvul.010G013800, Phvul.010G014100, Phvul.010G016700,
Phvul.010G018600, Phvul.010G018700, Phvul.010G022000, Phvul.010G034900, Phvul.010G035000, Phvul.010G036900, Phvul.010G037000, Phvul.010G037600, Phvul.010G038800, Phvul.010G041700, Phvul.010G043000, Phvul.010G048300, Phvul.010G056800, Phvul.010G057100, Phvul.010G058400, Phvul.010G063900, Phvul.010G067400, Phvul.010G069700, Phvul.010G072400, Phvul.010G073600, Phvul.010G080100, Phvul.010G082900, Phvul.010G090900, Phvul.010G092500, Phvul.010G099100,
Phvul.010G101300, Phvul.010G102300, Phvul.010G104800, Phvul.010G105100, Phvul.010G108800, Phvul.010G112400, Phvul.010G112600, Phvul.010G115500, Phvul.010G119300, Phvul.010G122400, Phvul.010G128600, Phvul.010G136200, Phvul.010G137500, Phvul.010G140500, Phvul.010G142700, Phvul.010G145900, Phvul.010G156500, Phvul.010G156800, Phvul.010G157900, Phvul.010G164200, Phvul.011G001900, Phvul.011G002000, Phvul.011G009700, Phvul.011G015500, Phvul.011G018700,
Phvul.011G020100, Phvul.011G022000, Phvul.011G025200, Phvul.011G025500, Phvul.011G028100, Phvul.011G034300, Phvul.011G036400, Phvul.011G036700, Phvul.011G036800, Phvul.011G044400, Phvul.011G045300, Phvul.011G045500, Phvul.011G050000, Phvul.011G052500, Phvul.011G053200, Phvul.011G054600, Phvul.011G055600, Phvul.011G055800, Phvul.011G056800, Phvul.011G061000, Phvul.011G063300, Phvul.011G063800, Phvul.011G064500, Phvul.011G064600, Phvul.011G071500,
Phvul.011G073800, Phvul.011G077300, Phvul.011G077700, Phvul.011G079100, Phvul.011G080300, Phvul.011G085400, Phvul.011G085500, Phvul.011G087900, Phvul.011G094300, Phvul.011G094500, Phvul.011G100000, Phvul.011G102600, Phvul.011G106000, Phvul.011G106900, Phvul.011G107000, Phvul.011G109900, Phvul.011G115800, Phvul.011G119200, Phvul.011G119800, Phvul.011G120500, Phvul.011G121100, Phvul.011G123500, Phvul.011G125000, Phvul.011G127800, Phvul.011G128700,
Phvul.011G132300, Phvul.011G143000, Phvul.011G143200, Phvul.011G155800, Phvul.011G159000, Phvul.011G162500, Phvul.011G162600, Phvul.011G175200, Phvul.011G182400, Phvul.011G191600, Phvul.011G197100, Phvul.011G200400, Phvul.011G201500, Phvul.011G203500, Phvul.011G205700, Phvul.011G211100, Phvul.011G215300, Phvul.L000700, Phvul.L001800, Phvul.L002500, Phvul.L006400, Phvul.L009100, Phvul.L009800
